Klebsiella phage vB_KleM_RaK2
=============================

Carbohydrate-active enzymes of this genome, by CAZy family (locus or protein name [GenBank protein]).
Taxonomy ID: 1147094
Lineage: Viruses; Duplodnaviria; Heunggongvirae; Uroviricota; Caudoviricetes; Caudoviricetes incertae sedis; Alcyoneusvirus; Alcyoneusvirus RaK2
Glycoside Hydrolases (GH) in 4 proteins

GH24
  RaK2_00029 [AFA44302.1]
  RaK2_00073 (possible fragment) [AFA44346.1]
  RaK2_00078 [AFA44351.1]
GHnc
  Klebsiella K54 CPS-specific endo-β-1,4-glucosidase (gp531; RaK2_00531) [AFA44802.1]